Glutamine biosynthesis in Alcaligenes faecalis ZD02

Genome GCF_000967305.2 (Betaproteobacteria); 6 of 6 orthologous groups present.

- GdhA, Glutamate dehydrogenase (COG0334; EC 1.4.1.2;EC 1.4.1.4): UZ73_RS02065 (WP_045930103.1, 446 aa), UZ73_RS09590 (WP_045930577.1, 429 aa)
- GlnA, Glutamine synthetase (COG0174; EC 6.3.1.2): UZ73_RS18585 (WP_045931357.1, 470 aa)
- GltB1, Glutamate synthase domain 1 (COG0067; EC 1.4.1.13): UZ73_RS08830 (WP_045931148.1, 1577 aa)
- GltB2, Glutamate synthase domain 2 (COG0069; EC 1.4.1.13): UZ73_RS08830 (WP_045931148.1, 1577 aa), UZ73_RS16105 (WP_042488989.1, 568 aa)
- GltB3, Glutamate synthase domain 3 (COG0070; EC 1.4.1.13): UZ73_RS08830 (WP_045931148.1, 1577 aa)
- GltD, NADPH-dependent glutamate synthase small chain (COG0493; EC 1.4.1.13): UZ73_RS08835 (WP_045930699.1, 490 aa)
